One subsystem of EMBL GEMs Sulfitobacter guttiformis KCTC 32187, a genome-scale metabolic model of Sulfitobacter guttiformis KCTC 32187: 3 reactions and 3 genes.
The model file names no subsystems; reactions are grouped by the subsystem or pathway that their identifiers have in BiGG, VMH, KEGG or MetaCyc, so a group may be only a fragment of its pathway.

- Glyoxylate + H+ + Nicotinamide adenine dinucleotide - reduced => Glycolate + Nicotinamide adenine dinucleotide in the cytosol. Glycolate dehydrogenase (NAD) (EC 1.1.1.79), encoded by WP_025062821.1 or WP_025063261.1 or WP_025064341.1.
- Glyoxylate + H+ + Nicotinamide adenine dinucleotide phosphate - reduced => Glycolate + Nicotinamide adenine dinucleotide phosphate in the cytosol. Glycolate dehydrogenase (NADP) (EC 1.1.1.79), encoded by WP_025063261.1 or WP_025064341.1.
- ATP + Coenzyme A + Oxalate => AMP + Oxalyl-CoA + Diphosphate in the cytosol. OXACOAL (EC 6.2.1.8), no gene assigned.

Subsystem: Glyoxylate Metabolism